A KEGG organism pathway
Organism: Capsulimonas corticalis (Prokaryotes > Bacteria > Armatimonadota > Capsulimonas)
Genes are placed on KEGG's reference pathway by orthology. The organism may not use every step.

[Reaction sequence 1]
1) 5-Phospho-alpha-D-ribose 1-diphosphate + L-Glutamine => 5-Phosphoribosylamine. 5-Phosphoribosylamine + Diphosphate + L-Glutamate <=> L-Glutamine + 5-Phospho-alpha-D-ribose 1-diphosphate + H2O (R01072, EC 2.4.2.14). Catalysed by amidophosphoribosyltransferase: purF (CCAX7_28410).
2) 5-Phosphoribosylamine => 5'-Phosphoribosylglycinamide. ATP + 5-Phosphoribosylamine + Glycine <=> ADP + Orthophosphate + 5'-Phosphoribosylglycinamide (R04144, EC 6.3.4.13). Catalysed by phosphoribosylamine---glycine ligase: purD (CCAX7_003680).
3) 5'-Phosphoribosylglycinamide => 5'-Phosphoribosyl-N-formylglycinamide. 10-Formyltetrahydrofolate + 5'-Phosphoribosylglycinamide <=> Tetrahydrofolate + 5'-Phosphoribosyl-N-formylglycinamide (R04325, EC 2.1.2.2). Catalysed by phosphoribosylglycinamide formyltransferase 1: purN (CCAX7_42260).
4) 5'-Phosphoribosyl-N-formylglycinamide => 2-(Formamido)-N1-(5'-phosphoribosyl)acetamidine. ATP + 5'-Phosphoribosyl-N-formylglycinamide + L-Glutamine + H2O <=> ADP + Orthophosphate + 2-(Formamido)-N1-(5'-phosphoribosyl)acetamidine + L-Glutamate (R04463, EC 6.3.5.3). Catalysed by phosphoribosylformylglycinamidine synthase subunit PurS: purS (CCAX7_28540); phosphoribosylformylglycinamidine synthase subunit PurQ / glutaminase: purQ (CCAX7_28530); phosphoribosylformylglycinamidine synthase subunit PurL: purL (CCAX7_28420).
5) 2-(Formamido)-N1-(5'-phosphoribosyl)acetamidine => Aminoimidazole ribotide. ATP + 2-(Formamido)-N1-(5'-phosphoribosyl)acetamidine <=> ADP + Orthophosphate + Aminoimidazole ribotide (R04208, EC 6.3.3.1). Catalysed by phosphoribosylformylglycinamidine cyclo-ligase: purM (CCAX7_37380).
6) Aminoimidazole ribotide => 5-Carboxyamino-1-(5-phospho-D-ribosyl)imidazole. ATP + Aminoimidazole ribotide + HCO3- <=> ADP + Orthophosphate + 5-Carboxyamino-1-(5-phospho-D-ribosyl)imidazole (R07404, EC 6.3.4.18). Catalysed by 5-(carboxyamino)imidazole ribonucleotide synthase: purK (CCAX7_49340).
7) 5-Carboxyamino-1-(5-phospho-D-ribosyl)imidazole <=> 1-(5-Phospho-D-ribosyl)-5-amino-4-imidazolecarboxylate (R07405, EC 5.4.99.18). Catalysed by 5-(carboxyamino)imidazole ribonucleotide mutase: purE (CCAX7_49350).
8) 1-(5-Phospho-D-ribosyl)-5-amino-4-imidazolecarboxylate <=> 1-(5'-Phosphoribosyl)-5-amino-4-(N-succinocarboxamide)-imidazole. ATP + 1-(5-Phospho-D-ribosyl)-5-amino-4-imidazolecarboxylate + L-Aspartate <=> ADP + Orthophosphate + 1-(5'-Phosphoribosyl)-5-amino-4-(N-succinocarboxamide)-imidazole (R04591, EC 6.3.2.6). Catalysed by phosphoribosylaminoimidazole-succinocarboxamide synthase: purC (CCAX7_59020).
9) 1-(5'-Phosphoribosyl)-5-amino-4-(N-succinocarboxamide)-imidazole <=> 1-(5'-Phosphoribosyl)-5-amino-4-imidazolecarboxamide. 1-(5'-Phosphoribosyl)-5-amino-4-(N-succinocarboxamide)-imidazole <=> Fumarate + 1-(5'-Phosphoribosyl)-5-amino-4-imidazolecarboxamide (R04559, EC 4.3.2.2). Catalysed by adenylosuccinate lyase: purB (CCAX7_28550).
10) 1-(5'-Phosphoribosyl)-5-amino-4-imidazolecarboxamide => 1-(5'-Phosphoribosyl)-5-formamido-4-imidazolecarboxamide. 10-Formyltetrahydrofolate + 1-(5'-Phosphoribosyl)-5-amino-4-imidazolecarboxamide <=> Tetrahydrofolate + 1-(5'-Phosphoribosyl)-5-formamido-4-imidazolecarboxamide (R04560, EC 2.1.2.3). Catalysed by phosphoribosylaminoimidazolecarboxamide formyltransferase / IMP cyclohydrolase: purH (CCAX7_44330).
11) 1-(5'-Phosphoribosyl)-5-formamido-4-imidazolecarboxamide <=> IMP. IMP + H2O <=> 1-(5'-Phosphoribosyl)-5-formamido-4-imidazolecarboxamide (R01127, EC 3.5.4.10). Catalysed by phosphoribosylaminoimidazolecarboxamide formyltransferase / IMP cyclohydrolase: purH.

[Reaction sequence 2]
1) IMP => Xanthosine 5'-phosphate. IMP + NAD+ + H2O <=> Xanthosine 5'-phosphate + NADH + H+ (R01130, EC 1.1.1.205). Catalysed by IMP dehydrogenase: CCAX7_50760.
2) Xanthosine 5'-phosphate => GMP. ATP + Xanthosine 5'-phosphate + Ammonia <=> AMP + Diphosphate + GMP (R01230, EC 6.3.5.2). Catalysed by GMP synthase (glutamine-hydrolysing): guaA (CCAX7_50750). Alternatively: ATP + Xanthosine 5'-phosphate + L-Glutamine + H2O <=> AMP + Diphosphate + GMP + L-Glutamate (R01231, EC 6.3.5.2). Catalysed by GMP synthase (glutamine-hydrolysing): guaA.
3) GMP <=> GDP. ATP + GMP <=> ADP + GDP (R00332, EC 2.7.4.8). Catalysed by guanylate kinase: gmk (CCAX7_40060).
4) GDP <=> GTP. ATP + GDP <=> ADP + GTP (R00330, EC 2.7.4.6). Catalysed by nucleoside-diphosphate kinase: ndk (CCAX7_58750).

[Reaction sequence 3]
1) IMP => N6-(1,2-Dicarboxyethyl)-AMP. GTP + IMP + L-Aspartate <=> GDP + Orthophosphate + N6-(1,2-Dicarboxyethyl)-AMP (R01135, EC 6.3.4.4). Catalysed by adenylosuccinate synthase: purA (CCAX7_49850).
2) N6-(1,2-Dicarboxyethyl)-AMP => AMP. N6-(1,2-Dicarboxyethyl)-AMP <=> Fumarate + AMP (R01083, EC 4.3.2.2). Catalysed by adenylosuccinate lyase: purB.
3) AMP <=> ADP. ATP + AMP <=> 2 ADP (R00127, EC 2.7.4.3). Catalysed by adenylate kinase: adk_1 (CCAX7_33820).
4) ADP <=> ATP. ATP + NDP <=> ADP + Nucleoside triphosphate (R00331, EC 2.7.4.6). Catalysed by nucleoside-diphosphate kinase: ndk.

[Reaction sequence 4]
1) ADP => dADP. dADP + Thioredoxin disulfide + H2O <=> Thioredoxin + ADP (R02017, EC 1.17.4.1). Catalysed by ribonucleoside-diphosphate reductase alpha chain: nrdA_1 (CCAX7_002440), nrdA_2 (CCAX7_004000); ribonucleoside-diphosphate reductase beta chain: nrdB (CCAX7_002450).
2) dADP <=> dATP. ATP + dADP <=> ADP + dATP (R01137, EC 2.7.4.6). Catalysed by nucleoside-diphosphate kinase: ndk.
3) New starting compound: GDP => dGDP. dGDP + Thioredoxin disulfide + H2O <=> GDP + Thioredoxin (R02019, EC 1.17.4.1). Catalysed by ribonucleoside-diphosphate reductase alpha chain: nrdA_1, nrdA_2; ribonucleoside-diphosphate reductase beta chain: nrdB.
4) dGDP <=> dGTP. ATP + dGDP <=> ADP + dGTP (R01857, EC 2.7.4.6). Catalysed by nucleoside-diphosphate kinase: ndk.
5) New starting compound: CDP => dCDP. dCDP + Thioredoxin disulfide + H2O <=> Thioredoxin + CDP (R02024, EC 1.17.4.1). Catalysed by ribonucleoside-diphosphate reductase alpha chain: nrdA_1, nrdA_2; ribonucleoside-diphosphate reductase beta chain: nrdB.
6) dCDP => dCTP. ATP + dCDP <=> ADP + dCTP (R02326, EC 2.7.4.6). Catalysed by nucleoside-diphosphate kinase: ndk.
7) New starting compound: UDP => dUDP. dUDP + Thioredoxin disulfide + H2O <=> Thioredoxin + UDP (R02018, EC 1.17.4.1). Catalysed by ribonucleoside-diphosphate reductase alpha chain: nrdA_1, nrdA_2; ribonucleoside-diphosphate reductase beta chain: nrdB.
8) dUDP => dUTP. ATP + dUDP <=> ADP + dUTP (R02331, EC 2.7.4.6). Catalysed by nucleoside-diphosphate kinase: ndk.

[Reaction sequence 5 (genes listed for only part of it)]
1) AMP => IMP. Reaction R00181. No gene is listed for this step.
2) IMP => Inosine. IMP + H2O <=> Inosine + Orthophosphate (R01126, EC 3.1.3.5). Catalysed by 5'/3'-nucleotidase: surE (CCAX7_53150).
3) From the substrate of step 1: AMP => Adenosine. AMP + H2O <=> Adenosine + Orthophosphate (R00183, EC 3.1.3.5). Catalysed by 5'/3'-nucleotidase: surE.
4) Adenosine => Inosine. Adenosine + H2O <=> Inosine + Ammonia (R01560, EC 3.5.4.4). Catalysed by adenosine deaminase: CCAX7_13130; purine-nucleoside/S-methyl-5'-thioadenosine phosphorylase / adenosine deaminase: CCAX7_002310.
5) Inosine <=> Hypoxanthine. Inosine + Orthophosphate <=> Hypoxanthine + alpha-D-Ribose 1-phosphate (R01863, EC 2.4.2.1). Catalysed by purine-nucleoside/S-methyl-5'-thioadenosine phosphorylase / adenosine deaminase: CCAX7_002310.
6) Hypoxanthine => Xanthine. Hypoxanthine + NAD+ + H2O <=> Xanthine + NADH + H+ (R01768, EC 1.17.1.4). Catalysed by xanthine dehydrogenase YagR molybdenum-binding subunit: CCAX7_008250; xanthine dehydrogenase YagS FAD-binding subunit: CCAX7_008240.
7) Xanthine => Urate. Xanthine + NAD+ + H2O <=> Urate + NADH + H+ (R02103, EC 1.17.1.4). Catalysed by xanthine dehydrogenase YagR molybdenum-binding subunit: CCAX7_008250; xanthine dehydrogenase YagS FAD-binding subunit: CCAX7_008240.

[Reaction sequence 6 (genes listed for only part of it)]
1) GMP => Guanosine. GMP + H2O <=> Guanosine + Orthophosphate (R01227, EC 3.1.3.5). Catalysed by 5'/3'-nucleotidase: surE.
2) Guanosine <=> Guanine. Guanosine + Orthophosphate <=> Guanine + alpha-D-Ribose 1-phosphate (R02147, EC 2.4.2.1). Catalysed by purine-nucleoside/S-methyl-5'-thioadenosine phosphorylase / adenosine deaminase: CCAX7_002310.
3) Guanine => Xanthine. Reaction R01676. No gene is listed for this step.
4) Xanthine => Urate. Reaction R02103 (CCAX7_008250, CCAX7_008240), as in step 7 of reaction sequence 5.

[Further reactions]
D-Ribose 5-phosphate => 5-Phospho-alpha-D-ribose 1-diphosphate. ATP + D-Ribose 5-phosphate <=> AMP + 5-Phospho-alpha-D-ribose 1-diphosphate (R01049, EC 2.7.6.1). Catalysed by ribose-phosphate pyrophosphokinase: CCAX7_005180, CCAX7_25800.
1-(5'-Phosphoribosyl)-5-amino-4-imidazolecarboxamide <=> 5-Amino-4-imidazolecarboxyamide. 1-(5'-Phosphoribosyl)-5-amino-4-imidazolecarboxamide + Diphosphate <=> 5-Amino-4-imidazolecarboxyamide + 5-Phospho-alpha-D-ribose 1-diphosphate (R04378, EC 2.4.2.7). Catalysed by adenine phosphoribosyltransferase: CCAX7_49820.
Hypoxanthine => IMP. IMP + Diphosphate <=> Hypoxanthine + 5-Phospho-alpha-D-ribose 1-diphosphate (R01132, EC 2.4.2.8). Catalysed by hypoxanthine phosphoribosyltransferase: CCAX7_50730.
dAMP <=> dADP. ATP + dAMP <=> ADP + dADP (R01547, EC 2.7.4.3). Catalysed by adenylate kinase: adk_1.
dAMP <=> Deoxyadenosine. dAMP + H2O <=> Deoxyadenosine + Orthophosphate (R02088, EC 3.1.3.5). Catalysed by 5'/3'-nucleotidase: surE.
Deoxyadenosine => Deoxyinosine. Deoxyadenosine + H2O <=> Deoxyinosine + Ammonia (R02556, EC 3.5.4.4). Catalysed by adenosine deaminase: CCAX7_13130.
AMP <=> Adenine. AMP + Diphosphate <=> Adenine + 5-Phospho-alpha-D-ribose 1-diphosphate (R00190, EC 2.4.2.7). Catalysed by adenine phosphoribosyltransferase: CCAX7_49820.
Adenosine <=> Adenine. Adenosine + Orthophosphate <=> Adenine + alpha-D-Ribose 1-phosphate (R01561, EC 2.4.2.1). Catalysed by purine-nucleoside/S-methyl-5'-thioadenosine phosphorylase / adenosine deaminase: CCAX7_002310.
Xanthine => Xanthosine 5'-phosphate. Xanthosine 5'-phosphate + Diphosphate <=> Xanthine + 5-Phospho-alpha-D-ribose 1-diphosphate (R02142, EC 2.4.2.8). Catalysed by hypoxanthine phosphoribosyltransferase: CCAX7_50730.
Xanthosine 5'-phosphate => Xanthosine. Xanthosine 5'-phosphate + H2O <=> Xanthosine + Orthophosphate (R02719, EC 3.1.3.5). Catalysed by 5'/3'-nucleotidase: surE.
Urea => HCO3- + Ammonia. Urea + 2 H2O <=> HCO3- + 2 Ammonia (R13420, EC 3.5.1.5). Catalysed by urease subunit alpha: ureC (CCAX7_26690); urease subunit beta: ureB (CCAX7_26680); urease subunit gamma: ureA (CCAX7_26670).
Guanine => GMP. GMP + Diphosphate <=> Guanine + 5-Phospho-alpha-D-ribose 1-diphosphate (R01229, EC 2.4.2.8). Catalysed by hypoxanthine phosphoribosyltransferase: CCAX7_50730.
dGTP => dGMP. dGTP + H2O <=> dGMP + Diphosphate (R01855, EC 3.6.1.-). Catalysed by XTP/dITP diphosphohydrolase: CCAX7_47120.
dGMP <=> Deoxyguanosine. dGMP + H2O <=> Deoxyguanosine + Orthophosphate (R01968, EC 3.1.3.5). Catalysed by 5'/3'-nucleotidase: surE.
dGMP <=> dGDP. ATP + dGMP <=> ADP + dGDP (R02090, EC 2.7.4.8). Catalysed by guanylate kinase: gmk.
N6-Succino-2-amino-2'-deoxyadenylate => dZMP. N6-Succino-2-amino-2'-deoxyadenylate <=> dZMP + Fumarate (R12851, EC 4.3.2.2). Catalysed by adenylosuccinate lyase: purB.
dZMP => dZDP. dZMP + ATP <=> dZDP + ADP (R12852, EC 2.7.4.8). Catalysed by guanylate kinase: gmk.
dZDP => dZTP. dZDP + ATP <=> dZTP + ADP (R12853, EC 2.7.4.6). Catalysed by nucleoside-diphosphate kinase: ndk.
dGTP => Deoxyguanosine. dGTP + H2O <=> Deoxyguanosine + Triphosphate (R01856, EC 3.1.5.1). Catalysed by dGTPase: CCAX7_39400.
GTP => Guanosine 3'-diphosphate 5'-triphosphate. ATP + GTP <=> AMP + Guanosine 3'-diphosphate 5'-triphosphate (R00429, EC 2.7.6.5). Catalysed by GTP diphosphokinase / guanosine-3',5'-bis(diphosphate) 3'-diphosphatase: CCAX7_38480.
Guanosine 3'-diphosphate 5'-triphosphate <=> Guanosine 3',5'-bis(diphosphate). Guanosine 3'-diphosphate 5'-triphosphate + H2O <=> Guanosine 3',5'-bis(diphosphate) + Orthophosphate (R03409, EC 3.6.1.11, 3.6.1.40). Catalysed by exopolyphosphatase / guanosine-5'-triphosphate,3'-diphosphate pyrophosphatase: CCAX7_34370.
Guanosine 3',5'-bis(diphosphate) <=> GDP. Guanosine 3',5'-bis(diphosphate) + H2O <=> GDP + Diphosphate (R00336, EC 3.1.7.2). Catalysed by GTP diphosphokinase / guanosine-3',5'-bis(diphosphate) 3'-diphosphatase: CCAX7_38480.
IDP <=> ITP. ATP + IDP <=> ADP + ITP (R00722, EC 2.7.4.6). Catalysed by nucleoside-diphosphate kinase: ndk.
ITP => IMP. ITP + H2O <=> IMP + Diphosphate (R00720, EC 3.6.1.66). Catalysed by XTP/dITP diphosphohydrolase: CCAX7_47120.
ADP-ribose => D-Ribose 5-phosphate. ADP-ribose + H2O <=> AMP + D-Ribose 5-phosphate (R01054, EC 3.6.1.13, 3.6.1.-). Catalysed by ADP-ribose diphosphatase: CCAX7_43600.
alpha-D-Ribose 1-phosphate <=> D-Ribose 5-phosphate (R01057, EC 5.4.2.2, 5.4.2.7). Catalysed by phosphoglucomutase: celB (CCAX7_58100); phosphopentomutase: deoB (CCAX7_31520).
XTP => Xanthosine 5'-phosphate. XTP + H2O <=> Xanthosine 5'-phosphate + Diphosphate (R02720, EC 3.6.1.66). Catalysed by XTP/dITP diphosphohydrolase: CCAX7_47120.
dIDP <=> dITP. ATP + dIDP <=> ADP + dITP (R03530, EC 2.7.4.6). Catalysed by nucleoside-diphosphate kinase: ndk.
dITP => 2'-Deoxyinosine 5'-phosphate. dITP + H2O <=> 2'-Deoxyinosine 5'-phosphate + Diphosphate (R03531, EC 3.6.1.66). Catalysed by XTP/dITP diphosphohydrolase: CCAX7_47120.
2',3'-Cyclic AMP => 3'-AMP. 2',3'-Cyclic AMP + H2O <=> 3'-AMP (R03537, EC 3.1.4.16). Catalysed by 2',3'-cyclic-nucleotide 2'-phosphodiesterase: CCAX7_12750.
3'-AMP => Adenosine. 3'-AMP + H2O <=> Adenosine + Orthophosphate (R01562, EC 3.1.3.6). Catalysed by 5'/3'-nucleotidase: surE.
2',3'-Cyclic GMP => Guanosine 3'-phosphate. 2',3'-Cyclic GMP + H2O <=> Guanosine 3'-phosphate (R05135, EC 3.1.4.16). Catalysed by 2',3'-cyclic-nucleotide 2'-phosphodiesterase: CCAX7_12750.
Guanosine 3'-phosphate => Guanosine. Guanosine 3'-phosphate + H2O <=> Guanosine + Orthophosphate (R02148, EC 3.1.3.6). Catalysed by 5'/3'-nucleotidase: surE.
Sulfate => Adenylyl sulfate. ATP + Sulfate <=> Diphosphate + Adenylyl sulfate (R00529, EC 2.7.7.4). Catalysed by sulfate adenylyltransferase subunit 1: cysN (CCAX7_46080); sulfate adenylyltransferase subunit 2: cysD (CCAX7_46070).
Adenylyl sulfate => 3'-Phosphoadenylyl sulfate. ATP + Adenylyl sulfate <=> ADP + 3'-Phosphoadenylyl sulfate (R00509, EC 2.7.1.25). Catalysed by adenylylsulfate kinase: cysC (CCAX7_50840).

Name of this pathway: Purine metabolism - Capsulimonas corticalis
KEGG pathway ccot00230
Class: Metabolism > Nucleotide metabolism

[Modules complete in this genome]
De novo purine biosynthesis, PRPP + glutamine => IMP (M00048)
Adenine ribonucleotide biosynthesis, IMP => ADP,ATP (M00049)
Guanine ribonucleotide biosynthesis, IMP => GDP,GTP (M00050)
Deoxyribonucleotide biosynthesis, ADP/GDP/CDP/UDP => dATP/dGTP/dCTP/dUTP (M00053)
PRPP biosynthesis, ribose-5P => PRPP (M00005)
